AGORA2 Cohnella laeviribosi DSM 21336: Glutamate metabolism
Organism: Cohnella laeviribosi DSM 21336
5 reactions and 9 genes.

1. glutamate racemase, EC 5.1.1.3
   D-Glutamate ⇌ L-glutamate  (cytosol)
   Genes: F560_RS0102590 or F560_RS0110630
   MetaNetX MNXR31606

2. Glutamine Synthetase, EC 6.3.1.2
   ATP + L-glutamate + Ammonium → ADP + L-glutamine + H+ + phosphate  (cytosol)
   Genes: F560_RS0107010 or F560_RS0112895
   Rhea 16172; KEGG R00253; MetaNetX MNXR100024

3. glutaminase, EC 1.4.1.13, 1.4.7.1, 3.5.1.2, 3.5.1.38, 4.3.3.6, 6.3.4.2, 6.3.5.2, 6.3.5.4, 6.3.5.5
   L-glutamine + H2O → L-glutamate + Ammonium  (cytosol)
   Genes: F560_RS0110085
   Rhea 15892; KEGG R00256; MetaNetX MNXR100030

4. glutamate dehydrogenase (NADP), EC 1.4.1.4
   L-glutamate + H2O + NADP+ ⇌ 2-Oxoglutarate + H+ + NADPH + Ammonium  (cytosol)
   Genes: F560_RS0112050
   MetaNetX MNXR82980

5. L-Glutamate:NADP+ oxidoreductase (transaminating), EC 1.4.1.13
   2 L-glutamate + NADP+ ⇌ 2-Oxoglutarate + L-glutamine + H+ + NADPH  (cytosol)
   Genes: (F560_RS0118465 or F560_RS0113625) and F560_RS0116010
   MetaNetX MNXR31609